Organism: Streptomyces kasugaensis. Proteins placed by automatic annotation (unreviewed entries).

Sub-pathway: UDP-N-acetyl-alpha-D-glucosamine from N-acetyl-alpha-D-glucosamine 1-phosphate
Step 1 of 1: UDP-N-acetylglucosamine diphosphorylase (EC 2.7.7.23); glucosamine-1-phosphate N-acetyltransferase (EC 2.3.1.157). Genes: glmU (EYS09_23535, A0A4Q9HQR2)
  N-acetyl-alpha-D-glucosamine 1-phosphate + UTP + H(+) = UDP-N-acetyl-alpha-D-glucosamine + diphosphate [RHEA:13509]
  alpha-D-glucosamine 1-phosphate + acetyl-CoA = N-acetyl-alpha-D-glucosamine 1-phosphate + CoA + H(+) [RHEA:13725]

Pathway: UDP-N-acetyl-alpha-D-glucosamine biosynthesis (nucleotide-sugar biosynthesis) in Streptomyces kasugaensis.
